Lysosome - Streptomyces cynarae
KEGG pathway scyn04142
Organism: Streptomyces cynarae (Prokaryotes > Bacteria > Actinomycetota > Streptomyces)
Projected from a reference pathway through KEGG orthologs, so not all of it need apply to this organism.
Class: Cellular Processes > Transport and catabolism

Genes
N8I84_27980: ricin-type beta-trefoil lectin domain protein [K01201; EC 3.2.1.45]
N8I84_32995: alpha-L-fucosidase [K01206; EC 3.2.1.51]
N8I84_33775: alpha-L-fucosidase [K01206; EC 3.2.1.51]
N8I84_38940: alpha-L-fucosidase [K01206; EC 3.2.1.51]
N8I84_16165: beta-N-acetylhexosaminidase [K12373; EC 3.2.1.52]
N8I84_24695: family 20 glycosylhydrolase [K12373; EC 3.2.1.52]
N8I84_01315: hypothetical protein [K01192; EC 3.2.1.25]
